Pyrimidine metabolism in Aureimonas ureilytica NS365
Subsystem of EMBL GEMs Aureimonas ureilytica NS365, a genome-scale metabolic model of Aureimonas ureilytica NS365. It holds 3 reactions and 2 genes.
The model file names no subsystems; reactions are grouped by the subsystem or pathway that their identifiers have in BiGG, VMH, KEGG or MetaCyc, so a group may be only a fragment of its pathway.

1. ITP:cytidine 5'-phosphotransferase, EC 2.7.1.48
   Cytidine + ITP -> CMP + H+ + IDP  (cytosol)
   Genes: WP_058598577.1

2. Thymidylate synthase (FAD dependent), EC 2.1.1.148
   DUMP + H+ + 5,10-Methylenetetrahydrofolate + NADPH -> DTMP + NADP+ + 5,6,7,8-Tetrahydrofolate  (cytosol)
   Genes: WP_058600928.1

3. Uridine kinase (ITP:Uridine), EC 2.7.1.48
   ITP + Uridine -> H+ + IDP + UMP  (cytosol)
   Genes: WP_058598577.1